A KEGG organism pathway
Organism: Rathayibacter toxicus WAC3373 (Prokaryotes > Bacteria > Actinomycetota > Rathayibacter)
Projected from a reference pathway through KEGG orthologs, so not all of it need apply to this organism.

Reaction sequence 1:
1) D-Glyceraldehyde 3-phosphate + Pyruvate <=> 1-Deoxy-D-xylulose 5-phosphate. Pyruvate + D-Glyceraldehyde 3-phosphate <=> 1-Deoxy-D-xylulose 5-phosphate + CO2 (R05636, EC 2.2.1.7). Catalysed by 1-deoxy-D-xylulose-5-phosphate synthase: APU90_00175.
2) 1-Deoxy-D-xylulose 5-phosphate => 2-C-Methyl-D-erythritol 4-phosphate. 2-C-Methyl-D-erythritol 4-phosphate + NADP+ <=> 1-Deoxy-D-xylulose 5-phosphate + NADPH + H+ (R05688, EC 1.1.1.267). Catalysed by 1-deoxy-D-xylulose-5-phosphate reductoisomerase: APU90_09260.
3) 2-C-Methyl-D-erythritol 4-phosphate => 4-(Cytidine 5'-diphospho)-2-C-methyl-D-erythritol. 2-C-Methyl-D-erythritol 4-phosphate + CTP <=> 4-(Cytidine 5'-diphospho)-2-C-methyl-D-erythritol + Diphosphate (R05633, EC 2.7.7.60). Catalysed by 2-C-methyl-D-erythritol 4-phosphate cytidylyltransferase / 2-C-methyl-D-erythritol 2,4-cyclodiphosphate synthase: APU90_03175.
4) 4-(Cytidine 5'-diphospho)-2-C-methyl-D-erythritol => 2-Phospho-4-(cytidine 5'-diphospho)-2-C-methyl-D-erythritol. 4-(Cytidine 5'-diphospho)-2-C-methyl-D-erythritol + ATP <=> 2-Phospho-4-(cytidine 5'-diphospho)-2-C-methyl-D-erythritol + ADP (R05634, EC 2.7.1.148). Catalysed by 4-diphosphocytidyl-2-C-methyl-D-erythritol kinase: APU90_02800.
5) 2-Phospho-4-(cytidine 5'-diphospho)-2-C-methyl-D-erythritol => 2-C-Methyl-D-erythritol 2,4-cyclodiphosphate. 2-Phospho-4-(cytidine 5'-diphospho)-2-C-methyl-D-erythritol <=> 2-C-Methyl-D-erythritol 2,4-cyclodiphosphate + CMP (R05637, EC 4.6.1.12). Catalysed by 2-C-methyl-D-erythritol 4-phosphate cytidylyltransferase / 2-C-methyl-D-erythritol 2,4-cyclodiphosphate synthase: APU90_03175.
6) 2-C-Methyl-D-erythritol 2,4-cyclodiphosphate => 1-Hydroxy-2-methyl-2-butenyl 4-diphosphate. 2-C-Methyl-D-erythritol 2,4-cyclodiphosphate + 2 Reduced ferredoxin <=> 1-Hydroxy-2-methyl-2-butenyl 4-diphosphate + H2O + 2 Oxidized ferredoxin (R08689, EC 1.17.7.1). Catalysed by (E)-4-hydroxy-3-methylbut-2-enyl-diphosphate synthase: APU90_09270. Alternatively: 1-Hydroxy-2-methyl-2-butenyl 4-diphosphate + H2O + Oxidized flavodoxin <=> 2-C-Methyl-D-erythritol 2,4-cyclodiphosphate + Reduced flavodoxin (R10859, EC 1.17.7.3). Catalysed by (E)-4-hydroxy-3-methylbut-2-enyl-diphosphate synthase: APU90_09270.
7) 1-Hydroxy-2-methyl-2-butenyl 4-diphosphate => Isopentenyl diphosphate. 1-Hydroxy-2-methyl-2-butenyl 4-diphosphate + 2 Reduced ferredoxin + 2 H+ <=> Isopentenyl diphosphate + 2 Oxidized ferredoxin + H2O (R05884, EC 1.17.7.4). Catalysed by 4-hydroxy-3-methylbut-2-en-1-yl diphosphate reductase: APU90_08815.
8) Isopentenyl diphosphate <=> Dimethylallyl diphosphate (R01123, EC 5.3.3.2). Catalysed by isopentenyl-diphosphate Delta-isomerase: APU90_04595.

Reaction sequence 2:
1) Dimethylallyl diphosphate + Isopentenyl diphosphate => Geranyl diphosphate. Dimethylallyl diphosphate + Isopentenyl diphosphate <=> Diphosphate + Geranyl diphosphate (R01658, EC 2.5.1.1). Catalysed by geranylgeranyl diphosphate synthase, type I: APU90_01525; geranylgeranyl diphosphate synthase, type II: APU90_04590.
2) Geranyl diphosphate + Isopentenyl diphosphate => trans,trans-Farnesyl diphosphate. Geranyl diphosphate + Isopentenyl diphosphate <=> Diphosphate + trans,trans-Farnesyl diphosphate (R02003, EC 2.5.1.10). Catalysed by geranylgeranyl diphosphate synthase, type I: APU90_01525; geranylgeranyl diphosphate synthase, type II: APU90_04590.
3) trans,trans-Farnesyl diphosphate + Isopentenyl diphosphate => Geranylgeranyl diphosphate. trans,trans-Farnesyl diphosphate + Isopentenyl diphosphate <=> Diphosphate + Geranylgeranyl diphosphate (R02061, EC 2.5.1.29). Catalysed by geranylgeranyl diphosphate synthase, type I: APU90_01525; geranylgeranyl diphosphate synthase, type II: APU90_04590.

Further reactions:
  Geranyl diphosphate + Isopentenyl diphosphate => 2-cis,6-trans-Farnesyl diphosphate. Geranyl diphosphate + Isopentenyl diphosphate <=> 2-cis,6-trans-Farnesyl diphosphate + Diphosphate (R08528, EC 2.5.1.68). Catalysed by short-chain Z-isoprenyl diphosphate synthase: APU90_08775.
  1-Hydroxy-2-methyl-2-butenyl 4-diphosphate => Dimethylallyl diphosphate. Dimethylallyl diphosphate + 2 Oxidized ferredoxin + H2O <=> 1-Hydroxy-2-methyl-2-butenyl 4-diphosphate + 2 Reduced ferredoxin + 2 H+ (R08210, EC 1.17.7.4). Catalysed by 4-hydroxy-3-methylbut-2-en-1-yl diphosphate reductase: APU90_08815.
  trans,trans-Farnesyl diphosphate => di-trans,poly-cis-Undecaprenyl diphosphate. trans,trans-Farnesyl diphosphate + 8 Isopentenyl diphosphate <=> di-trans,poly-cis-Undecaprenyl diphosphate + 8 Diphosphate (R06447, EC 2.5.1.31). Catalysed by undecaprenyl diphosphate synthase: APU90_01220.

This pathway is Terpenoid backbone biosynthesis - Rathayibacter toxicus WAC3373.
KEGG pathway rtc00900
Class: Metabolism > Metabolism of terpenoids and polyketides

Terpenoids, also known as isoprenoids, are a large class of natural products consisting of isoprene (C5) units. There are two biosynthetic pathways, the mevalonate pathway and the non-mevalonate pathway or the MEP/DOXP pathway, for the terpenoid building blocks: isopentenyl diphosphate (IPP) and dimethylallyl diphosphate (DMAPP). The action of prenyltransferases then generates higher-order building blocks: geranyl diphosphate (GPP), farsenyl diphosphate (FPP), and geranylgeranyl diphosphate (GGPP), which are the precursors of monoterpenoids (C10), sesquiterpenoids (C15), and diterpenoids (C20), respectively. Condensation of these building blocks gives rise to the precursors of sterols (C30) and carotenoids (C40). The MEP/DOXP pathway is absent in higher animals and fungi, but in green plants the MEP/DOXP and mevalonate pathways co-exist in separate cellular compartments. The MEP/DOXP pathway, operating in the plastids, is responsible for the formation of essential oil monoterpenes and linalyl acetate, some sesquiterpenes, diterpenes, and carotenoids and phytol. The mevalonate pathway, operating in the cytosol, gives rise to triterpenes, sterols, and most sesquiterpenes.

Modules complete in this genome:
  C10-C20 isoprenoid biosynthesis, bacteria (M00364)
  C10-C20 isoprenoid biosynthesis, archaea (M00365)
  C5 isoprenoid biosynthesis, non-mevalonate pathway (M00096)
